Pathway: Styrene degradation - Glutamicibacter mysorens
KEGG pathway gmy00643
Organism: Glutamicibacter mysorens (Prokaryotes > Bacteria > Actinomycetota > Glutamicibacter)
Projected from a reference pathway through KEGG orthologs, so not all of it need apply to this organism.
Class: Metabolism > Xenobiotics biodegradation and metabolism

## Reactions
Acrylamide => Acrylic acid. Acrylic acid + Ammonia <=> Acrylamide + H2O (R05551, EC 3.5.1.4). Catalysed by amidase: XH9_08240.
3-Vinylcatechol => 2-Hydroxy-6-oxoocta-2,4,7-trienoate. 3-Vinylcatechol + Oxygen <=> 2-Hydroxy-6-oxoocta-2,4,7-trienoate (R05404, EC 1.13.11.2). Catalysed by catechol 2,3-dioxygenase: XH9_01245.
2-Phenylacetamide => Phenylacetic acid. 2-Phenylacetamide + H2O <=> Phenylacetic acid + Ammonia (R02540, EC 3.5.1.4). Catalysed by amidase: XH9_08240.
